Organism: Vigna radiata
Source: PlantRegMap
Method: promoter scan with the factor's binding motif, no further support

Genes with the motif in their promoter (1646):
AUX22D, Vradi0007s00030, Vradi0007s00280, Vradi0007s00350, Vradi0007s00500, Vradi0007s00580, Vradi0007s00690, Vradi0007s00710, Vradi0007s00840, Vradi0007s01110, Vradi0007s01270, Vradi0007s01280, Vradi0007s01560, Vradi0007s01610, Vradi0007s01780, Vradi0007s01840, Vradi0007s01980, Vradi0007s02080, Vradi0007s02190, Vradi0007s02610, Vradi0023s00070, Vradi0023s00180, Vradi0023s00430, Vradi0023s00890, Vradi0023s00970,
Vradi0023s01010, Vradi0043s00040, Vradi0043s00060, Vradi0043s00260, Vradi0043s00330, Vradi0043s00350, Vradi0043s00580, Vradi0043s00660, Vradi0043s00760, Vradi0043s00840, Vradi0048s00230, Vradi0048s00310, Vradi0048s00400, Vradi0048s00430, Vradi0048s00700, Vradi0048s00760, Vradi0051s00130, Vradi0051s00170, Vradi0051s00270, Vradi0051s00540, Vradi0070s00210, Vradi0070s00250, Vradi0070s00290, Vradi0070s00380, Vradi0070s00450,
Vradi0073s00380, Vradi0073s00390, Vradi0083s00010, Vradi0083s00400, Vradi0083s00810, Vradi0083s01260, Vradi0083s01310, Vradi0086s00180, Vradi0086s00270, Vradi0086s00320, Vradi0086s00600, Vradi0086s00700, Vradi0091s00100, Vradi0091s00220, Vradi0095s00110, Vradi0100s00040, Vradi0100s00170, Vradi0100s00330, Vradi0100s00540, Vradi0108s00180, Vradi0111s00090, Vradi0111s00120, Vradi0122s00320, Vradi0122s00330, Vradi0122s00350,
Vradi0122s00380, Vradi0129s00010, Vradi0129s00060, Vradi0129s00110, Vradi0131s00050, Vradi0131s00140, Vradi0133s00050, Vradi0133s00110, Vradi0133s00130, Vradi0133s00230, Vradi0133s00300, Vradi0133s00380, Vradi0134s00180, Vradi0134s00220, Vradi0137s00010, Vradi0146s00210, Vradi0147s00040, Vradi0147s00070, Vradi0147s00190, Vradi0149s00110, Vradi0149s00120, Vradi0153s00050, Vradi0153s00450, Vradi0153s00540, Vradi0153s00550,
Vradi0154s00240, Vradi0158s00050, Vradi0158s00250, Vradi0158s00380, Vradi0158s00570, Vradi0160s00060, Vradi0160s00310, Vradi0160s00340, Vradi0161s00260, Vradi0161s00280, Vradi0161s00530, Vradi0165s00050, Vradi0165s00120, Vradi0165s00150, Vradi0167s00180, Vradi0167s00240, Vradi0167s00270, Vradi0169s00050, Vradi0169s00200, Vradi0170s00040, Vradi0170s00110, Vradi0171s00120, Vradi0171s00200, Vradi0171s00290, Vradi0171s00330,
Vradi0176s00030, Vradi0176s00130, Vradi0178s00050, Vradi0179s00230, Vradi0179s00420, Vradi0180s00030, Vradi0180s00040, Vradi0180s00080, Vradi0180s00160, Vradi0180s00170, Vradi0183s00160, Vradi0183s00170, Vradi0183s00340, Vradi0184s00350, Vradi0187s00040, Vradi0190s00010, Vradi0190s00170, Vradi0190s00180, Vradi0190s00350, Vradi0194s00100, Vradi0195s00120, Vradi0198s00030, Vradi0198s00050, Vradi0198s00110, Vradi0198s00220,
Vradi01g00120, Vradi01g00200, Vradi01g00570, Vradi01g00580, Vradi01g00620, Vradi01g00830, Vradi01g00920, Vradi01g00990, Vradi01g01030, Vradi01g01380, Vradi01g01520, Vradi01g01570, Vradi01g01690, Vradi01g01990, Vradi01g02240, Vradi01g02420, Vradi01g02690, Vradi01g02800, Vradi01g02850, Vradi01g03090, Vradi01g03150, Vradi01g03420, Vradi01g03540, Vradi01g03680, Vradi01g03700,
Vradi01g03900, Vradi01g04020, Vradi01g04090, Vradi01g04100, Vradi01g04120, Vradi01g04130, Vradi01g04350, Vradi01g04440, Vradi01g04570, Vradi01g04580, Vradi01g04590, Vradi01g05010, Vradi01g05160, Vradi01g05380, Vradi01g05740, Vradi01g05750, Vradi01g05820, Vradi01g05830, Vradi01g06110, Vradi01g06280, Vradi01g06360, Vradi01g06580, Vradi01g07010, Vradi01g07050, Vradi01g07160,
Vradi01g07190, Vradi01g07240, Vradi01g07490, Vradi01g07680, Vradi01g07700, Vradi01g07750, Vradi01g07890, Vradi01g07970, Vradi01g08160, Vradi01g08400, Vradi01g08790, Vradi01g08910, Vradi01g09000, Vradi01g09090, Vradi01g09160, Vradi01g09310, Vradi01g09790, Vradi01g09830, Vradi01g09860, Vradi01g09890, Vradi01g09900, Vradi01g10080, Vradi01g10270, Vradi01g10290, Vradi01g10300,
Vradi01g10480, Vradi01g10580, Vradi01g10800, Vradi01g11010, Vradi01g11090, Vradi01g11160, Vradi01g11400, Vradi01g11780, Vradi01g11840, Vradi01g11850, Vradi01g11870, Vradi01g11940, Vradi01g12130, Vradi01g12340, Vradi01g12370, Vradi01g12400, Vradi01g12420, Vradi01g12480, Vradi01g12500, Vradi01g12570, Vradi01g12610, Vradi01g12850, Vradi01g13330, Vradi01g13430, Vradi01g13620,
Vradi01g13640, Vradi01g13730, Vradi01g13740, Vradi01g13860, Vradi01g14000, Vradi01g14040, Vradi01g14190, Vradi01g14510, Vradi01g14580, Vradi01g14590, Vradi01g14700, Vradi0201s00060, Vradi0201s00070, Vradi0207s00070, Vradi0213s00030, Vradi0214s00210, Vradi0215s00100, Vradi0215s00210, Vradi0221s00130, Vradi0222s00030, Vradi0222s00040, Vradi0222s00150, Vradi0223s00060, Vradi0223s00330, Vradi0227s00010,
Vradi0228s00200, Vradi0230s00060, Vradi0234s00220, Vradi0234s00290, Vradi0238s00010, Vradi0239s00050, Vradi0246s00020, Vradi0246s00060, Vradi0246s00070, Vradi0246s00120, Vradi0246s00130, Vradi0246s00280, Vradi0246s00290, Vradi0246s00350, Vradi0246s00360, Vradi0251s00050, Vradi0252s00060, Vradi0252s00080, Vradi0253s00080, Vradi0253s00100, Vradi0261s00040, Vradi0261s00050, Vradi0262s00010, Vradi0264s00050, Vradi0267s00120,
Vradi0268s00060, Vradi0268s00070, Vradi0268s00090, Vradi0269s00010, Vradi0269s00020, Vradi0270s00020, Vradi0270s00100, Vradi0271s00020, Vradi0271s00030, Vradi0275s00010, Vradi0276s00040, Vradi0279s00020, Vradi0282s00140, Vradi0283s00050, Vradi0283s00080, Vradi0284s00060, Vradi0285s00020, Vradi0285s00080, Vradi0285s00110, Vradi0289s00040, Vradi0289s00070, Vradi0293s00040, Vradi0293s00120, Vradi0294s00060, Vradi0294s00080,
Vradi0297s00060, Vradi02g00090, Vradi02g00170, Vradi02g00220, Vradi02g00290, Vradi02g00450, Vradi02g00480, Vradi02g00580, Vradi02g00670, Vradi02g00740, Vradi02g00840, Vradi02g01010, Vradi02g01080, Vradi02g01300, Vradi02g01510, Vradi02g02480, Vradi02g02680, Vradi02g02710, Vradi02g02840, Vradi02g02930, Vradi02g03160, Vradi02g03330, Vradi02g03710, Vradi02g03730, Vradi02g04300,
Vradi02g04350, Vradi02g04390, Vradi02g04520, Vradi02g04620, Vradi02g04720, Vradi02g04880, Vradi02g05130, Vradi02g05250, Vradi02g05270, Vradi02g05350, Vradi02g05380, Vradi02g05460, Vradi02g05580, Vradi02g05630, Vradi02g05660, Vradi02g05720, Vradi02g05900, Vradi02g06150, Vradi02g06310, Vradi02g06520, Vradi02g06570, Vradi02g06620, Vradi02g06650, Vradi02g06700, Vradi02g06750,
Vradi02g06780, Vradi02g07330, Vradi02g07400, Vradi02g07530, Vradi02g08600, Vradi02g08720, Vradi02g08770, Vradi02g08790, Vradi02g08880, Vradi02g09060, Vradi02g09560, Vradi02g09570, Vradi02g09710, Vradi02g09830, Vradi02g09860, Vradi02g09940, Vradi02g10160, Vradi02g10180, Vradi02g10220, Vradi02g10380, Vradi02g10480, Vradi02g10510, Vradi02g10540, Vradi02g10580, Vradi02g10890,
Vradi02g10910, Vradi02g10930, Vradi02g10970, Vradi02g11020, Vradi02g11420, Vradi02g11470, Vradi02g11520, Vradi02g11780, Vradi02g12560, Vradi02g12710, Vradi02g12790, Vradi02g12820, Vradi02g13150, Vradi02g13240, Vradi02g13300, Vradi02g13330, Vradi02g13360, Vradi02g13370, Vradi02g13460, Vradi02g13620, Vradi02g14100, Vradi02g14110, Vradi02g14310, Vradi02g14440, Vradi0300s00020,
Vradi0303s00050, Vradi0304s00090, Vradi0304s00100, Vradi0305s00020, Vradi0307s00010, Vradi0307s00060, Vradi0307s00070, Vradi0307s00130, Vradi0308s00050, Vradi0309s00050, Vradi0312s00020, Vradi0315s00070, Vradi0315s00090, Vradi0319s00030, Vradi0319s00040, Vradi0319s00050, Vradi0319s00060, Vradi0319s00100, Vradi0321s00030, Vradi0321s00090, Vradi0324s00070, Vradi0327s00020, Vradi0327s00040, Vradi0327s00050, Vradi0329s00020,
Vradi0332s00190, Vradi0332s00260, Vradi0337s00010, Vradi0337s00030, Vradi0337s00090, Vradi0337s00110, Vradi0338s00020, Vradi0338s00070, Vradi0343s00020, Vradi0343s00040, Vradi0343s00050, Vradi0343s00060, Vradi0347s00060, Vradi0347s00090, Vradi0349s00040, Vradi0349s00110, Vradi0350s00040, Vradi0351s00080, Vradi0359s00020, Vradi0360s00080, Vradi0361s00090, Vradi0363s00100, Vradi0368s00100, Vradi0372s00010, Vradi0373s00100,
Vradi0374s00110, Vradi0374s00130, Vradi0376s00020, Vradi0379s00010, Vradi0381s00020, Vradi0384s00010, Vradi0384s00040, Vradi0386s00020, Vradi0386s00030, Vradi0386s00050, Vradi0387s00100, Vradi0393s00060, Vradi0393s00070, Vradi0393s00100, Vradi0393s00130, Vradi0394s00040, Vradi0398s00040, Vradi0398s00050, Vradi03g00120, Vradi03g00380, Vradi03g00410, Vradi03g00530, Vradi03g00890, Vradi03g00900, Vradi03g01020,
Vradi03g01080, Vradi03g01180, Vradi03g01190, Vradi03g01330, Vradi03g01340, Vradi03g01560, Vradi03g01660, Vradi03g02190, Vradi03g02230, Vradi03g02300, Vradi03g02340, Vradi03g02390, Vradi03g02400, Vradi03g02970, Vradi03g03240, Vradi03g03340, Vradi03g03430, Vradi03g03550, Vradi03g03820, Vradi03g04140, Vradi03g04240, Vradi03g04260, Vradi03g04270, Vradi03g04620, Vradi03g04640,
Vradi03g04860, Vradi03g04880, Vradi03g04940, Vradi03g05150, Vradi03g05620, Vradi03g05730, Vradi03g05860, Vradi03g05870, Vradi03g05960, Vradi03g06150, Vradi03g06320, Vradi03g06420, Vradi03g06810, Vradi03g06870, Vradi03g07150, Vradi03g07210, Vradi03g07290, Vradi03g07730, Vradi03g07950, Vradi03g07960, Vradi03g08200, Vradi03g08400, Vradi03g08550, Vradi03g08740, Vradi03g08860,
Vradi03g09990, Vradi03g10080, Vradi0401s00070, Vradi0403s00060, Vradi0410s00020, Vradi0410s00040, Vradi0415s00040, Vradi0415s00060, Vradi0425s00010, Vradi0438s00050, Vradi0443s00080, Vradi0443s00100, Vradi0444s00010, Vradi0450s00030, Vradi0450s00080, Vradi0452s00020, Vradi0473s00040, Vradi0492s00010, Vradi04g00090, Vradi04g00140, Vradi04g00290, Vradi04g00300, Vradi04g00600, Vradi04g00620, Vradi04g00670,
Vradi04g00790, Vradi04g00810, Vradi04g00840, Vradi04g01360, Vradi04g01420, Vradi04g01580, Vradi04g01640, Vradi04g01700, Vradi04g01750, Vradi04g02080, Vradi04g02470, Vradi04g02490, Vradi04g02560, Vradi04g02740, Vradi04g03210, Vradi04g03370, Vradi04g03400, Vradi04g03530, Vradi04g03680, Vradi04g03880, Vradi04g03990, Vradi04g04140, Vradi04g04230, Vradi04g04300, Vradi04g04320,
Vradi04g04440, Vradi04g04490, Vradi04g04520, Vradi04g04540, Vradi04g04550, Vradi04g04590, Vradi04g04620, Vradi04g04890, Vradi04g04900, Vradi04g04910, Vradi04g04920, Vradi04g04970, Vradi04g05110, Vradi04g05170, Vradi04g05230, Vradi04g05420, Vradi04g05450, Vradi04g05950, Vradi04g06540, Vradi04g06560, Vradi04g06960, Vradi04g07010, Vradi04g07100, Vradi04g07340, Vradi04g07490,
Vradi04g07640, Vradi04g08010, Vradi04g08370, Vradi04g08400, Vradi04g08440, Vradi04g08490, Vradi04g08750, Vradi04g09020, Vradi04g09850, Vradi04g09860, Vradi04g10070, Vradi04g10130, Vradi04g10170, Vradi04g10460, Vradi04g10520, Vradi04g10570, Vradi04g10650, Vradi04g10710, Vradi04g10850, Vradi04g11010, Vradi0507s00010, Vradi0513s00010, Vradi0522s00020, Vradi0585s00010, Vradi05g00010,
Vradi05g00180, Vradi05g00360, Vradi05g01030, Vradi05g01110, Vradi05g01370, Vradi05g01380, Vradi05g01510, Vradi05g01630, Vradi05g01640, Vradi05g01780, Vradi05g02110, Vradi05g02140, Vradi05g02580, Vradi05g02680, Vradi05g02710, Vradi05g02750, Vradi05g02830, Vradi05g02990, Vradi05g03040, Vradi05g03140, Vradi05g03190, Vradi05g03220, Vradi05g03370, Vradi05g03470, Vradi05g03720,
Vradi05g03960, Vradi05g03970, Vradi05g04060, Vradi05g04090, Vradi05g04110, Vradi05g04150, Vradi05g04450, Vradi05g04530, Vradi05g04560, Vradi05g04720, Vradi05g04840, Vradi05g04970, Vradi05g05350, Vradi05g05380, Vradi05g05520, Vradi05g05760, Vradi05g06090, Vradi05g06140, Vradi05g06150, Vradi05g06160, Vradi05g06180, Vradi05g06380, Vradi05g06470, Vradi05g06580, Vradi05g06700,
Vradi05g06950, Vradi05g07060, Vradi05g07250, Vradi05g07350, Vradi05g07440, Vradi05g07450, Vradi05g07590, Vradi05g07680, Vradi05g07850, Vradi05g07970, Vradi05g08130, Vradi05g08140, Vradi05g08220, Vradi05g08350, Vradi05g08360, Vradi05g08620, Vradi05g08650, Vradi05g08770, Vradi05g09080, Vradi05g09180, Vradi05g09220, Vradi05g09320, Vradi05g09450, Vradi05g09740, Vradi05g10080,
Vradi05g10340, Vradi05g10400, Vradi05g10470, Vradi05g10570, Vradi05g10600, Vradi05g10610, Vradi05g10650, Vradi05g10670, Vradi05g10710, Vradi05g10780, Vradi05g10830, Vradi05g10870, Vradi05g11000, Vradi05g11090, Vradi05g11100, Vradi05g11180, Vradi05g11250, Vradi05g11280, Vradi05g11400, Vradi05g11660, Vradi05g11690, Vradi05g11700, Vradi05g11740, Vradi05g11910, Vradi05g12080,
Vradi05g12090, Vradi05g12130, Vradi05g12140, Vradi05g12190, Vradi05g12280, Vradi05g12300, Vradi05g12390, Vradi05g12450, Vradi05g12490, Vradi05g12520, Vradi05g12600, Vradi05g12660, Vradi05g12670, Vradi05g12760, Vradi05g13000, Vradi05g13070, Vradi05g13250, Vradi05g13370, Vradi05g13400, Vradi05g13560, Vradi05g13590, Vradi05g13640, Vradi05g13700, Vradi05g13800, Vradi05g14090,
Vradi05g14160, Vradi05g14250, Vradi05g14300, Vradi05g14470, Vradi05g14620, Vradi05g14640, Vradi05g14660, Vradi05g14830, Vradi05g14850, Vradi05g15020, Vradi05g15460, Vradi05g15470, Vradi05g15500, Vradi05g15530, Vradi05g15600, Vradi05g15620, Vradi05g15690, Vradi05g15720, Vradi05g15800, Vradi05g15830, Vradi05g16040, Vradi05g16100, Vradi05g16120, Vradi05g16310, Vradi05g16450,
Vradi05g16520, Vradi05g16570, Vradi05g16600, Vradi05g16880, Vradi05g17190, Vradi05g17370, Vradi05g17390, Vradi05g17510, Vradi05g17580, Vradi05g17650, Vradi05g17800, Vradi05g17890, Vradi05g18240, Vradi05g18350, Vradi05g19190, Vradi05g19380, Vradi05g19430, Vradi05g19780, Vradi05g19840, Vradi05g19960, Vradi05g20040, Vradi05g20130, Vradi05g20340, Vradi05g20680, Vradi05g20840,
Vradi05g21030, Vradi05g21300, Vradi05g21320, Vradi05g21550, Vradi05g21590, Vradi05g22190, Vradi05g22540, Vradi0629s00010, Vradi0656s00010, Vradi06g00030, Vradi06g00100, Vradi06g00300, Vradi06g00310, Vradi06g00440, Vradi06g00810, Vradi06g01140, Vradi06g01160, Vradi06g01170, Vradi06g01200, Vradi06g01460, Vradi06g01860, Vradi06g02350, Vradi06g02440, Vradi06g02550, Vradi06g02590,
Vradi06g02650, Vradi06g02710, Vradi06g02860, Vradi06g02950, Vradi06g03220, Vradi06g03240, Vradi06g03450, Vradi06g03600, Vradi06g03610, Vradi06g03710, Vradi06g03840, Vradi06g03970, Vradi06g03990, Vradi06g04070, Vradi06g04090, Vradi06g04160, Vradi06g04300, Vradi06g04500, Vradi06g04530, Vradi06g05130, Vradi06g05170, Vradi06g05200, Vradi06g05230, Vradi06g05770, Vradi06g05840,
Vradi06g05950, Vradi06g06080, Vradi06g06110, Vradi06g06120, Vradi06g06160, Vradi06g06520, Vradi06g06650, Vradi06g06840, Vradi06g07450, Vradi06g07520, Vradi06g07550, Vradi06g07680, Vradi06g07690, Vradi06g07870, Vradi06g07990, Vradi06g08010, Vradi06g08090, Vradi06g08140, Vradi06g08200, Vradi06g08410, Vradi06g08600, Vradi06g08650, Vradi06g08710, Vradi06g08860, Vradi06g09110,
Vradi06g09550, Vradi06g09560, Vradi06g09640, Vradi06g09660, Vradi06g09710, Vradi06g09800, Vradi06g09840, Vradi06g09960, Vradi06g10160, Vradi06g10200, Vradi06g10280, Vradi06g10330, Vradi06g10340, Vradi06g10370, Vradi06g10400, Vradi06g10680, Vradi06g10780, Vradi06g11000, Vradi06g11320, Vradi06g11410, Vradi06g11470, Vradi06g11510, Vradi06g11780, Vradi06g11810, Vradi06g11820,
Vradi06g11830, Vradi06g11950, Vradi06g12120, Vradi06g12140, Vradi06g12150, Vradi06g12240, Vradi06g12290, Vradi06g12640, Vradi06g12930, Vradi06g13440, Vradi06g13450, Vradi06g13580, Vradi06g13640, Vradi06g13730, Vradi06g13810, Vradi06g13870, Vradi06g14130, Vradi06g14270, Vradi06g14360, Vradi06g14790, Vradi06g14820, Vradi06g15030, Vradi06g15040, Vradi06g15120, Vradi06g15130,
Vradi06g15320, Vradi06g15370, Vradi06g15650, Vradi06g15660, Vradi06g15880, Vradi06g15930, Vradi06g16120, Vradi06g16610, Vradi06g16720, Vradi06g16790, Vradi06g16850, Vradi0729s00010, Vradi07g00030, Vradi07g00130, Vradi07g00310, Vradi07g00760, Vradi07g00800, Vradi07g00910, Vradi07g00950, Vradi07g01030, Vradi07g01110, Vradi07g01120, Vradi07g01190, Vradi07g01440, Vradi07g01690,
Vradi07g01710, Vradi07g01820, Vradi07g02050, Vradi07g02120, Vradi07g02400, Vradi07g02520, Vradi07g02810, Vradi07g03050, Vradi07g03090, Vradi07g03100, Vradi07g03160, Vradi07g03420, Vradi07g03440, Vradi07g03680, Vradi07g03800, Vradi07g04060, Vradi07g04400, Vradi07g04430, Vradi07g04730, Vradi07g04920, Vradi07g05050, Vradi07g05070, Vradi07g05090, Vradi07g05110, Vradi07g05130,
Vradi07g05220, Vradi07g05310, Vradi07g05520, Vradi07g05630, Vradi07g05660, Vradi07g05920, Vradi07g06030, Vradi07g06190, Vradi07g06260, Vradi07g06290, Vradi07g06410, Vradi07g06460, Vradi07g06470, Vradi07g06480, Vradi07g06520, Vradi07g06960, Vradi07g06980, Vradi07g07020, Vradi07g07100, Vradi07g07350, Vradi07g07440, Vradi07g07470, Vradi07g07500, Vradi07g07600, Vradi07g07630,
Vradi07g07650, Vradi07g07700, Vradi07g07790, Vradi07g07940, Vradi07g07970, Vradi07g08090, Vradi07g08350, Vradi07g08600, Vradi07g08710, Vradi07g08770, Vradi07g08910, Vradi07g09010, Vradi07g09380, Vradi07g09510, Vradi07g09610, Vradi07g09700, Vradi07g09850, Vradi07g09880, Vradi07g09920, Vradi07g10020, Vradi07g10120, Vradi07g10160, Vradi07g10170, Vradi07g10240, Vradi07g10440,
Vradi07g10530, Vradi07g10630, Vradi07g10680, Vradi07g10710, Vradi07g10720, Vradi07g10770, Vradi07g10820, Vradi07g10900, Vradi07g10920, Vradi07g11050, Vradi07g11270, Vradi07g11540, Vradi07g11610, Vradi07g11680, Vradi07g11870, Vradi07g12170, Vradi07g12340, Vradi07g12430, Vradi07g12550, Vradi07g12600, Vradi07g12640, Vradi07g12950, Vradi07g13030, Vradi07g13220, Vradi07g13230,
Vradi07g13280, Vradi07g13340, Vradi07g13490, Vradi07g13640, Vradi07g13690, Vradi07g14140, Vradi07g14190, Vradi07g14410, Vradi07g14540, Vradi07g14550, Vradi07g14720, Vradi07g14750, Vradi07g14770, Vradi07g14820, Vradi07g14850, Vradi07g14880, Vradi07g15100, Vradi07g15150, Vradi07g15180, Vradi07g15340, Vradi07g15470, Vradi07g15500, Vradi07g15830, Vradi07g17000, Vradi07g17260,
Vradi07g17390, Vradi07g17420, Vradi07g17720, Vradi07g17740, Vradi07g17870, Vradi07g18130, Vradi07g18250, Vradi07g18380, Vradi07g18950, Vradi07g19010, Vradi07g19130, Vradi07g19190, Vradi07g19220, Vradi07g19260, Vradi07g19570, Vradi07g19690, Vradi07g19700, Vradi07g19830, Vradi07g19880, Vradi07g19990, Vradi07g20120, Vradi07g20560, Vradi07g20570, Vradi07g20770, Vradi07g20810,
Vradi07g20870, Vradi07g21010, Vradi07g21040, Vradi07g21080, Vradi07g21490, Vradi07g21500, Vradi07g21710, Vradi07g21760, Vradi07g21860, Vradi07g22170, Vradi07g22350, Vradi07g22600, Vradi07g22650, Vradi07g22730, Vradi07g23010, Vradi07g23230, Vradi07g23460, Vradi07g23490, Vradi07g23540, Vradi07g23680, Vradi07g23890, Vradi07g24070, Vradi07g24100, Vradi07g24290, Vradi07g24380,
Vradi07g24510, Vradi07g24560, Vradi07g24610, Vradi07g24710, Vradi07g24760, Vradi07g24840, Vradi07g25110, Vradi07g25120, Vradi07g25140, Vradi07g25260, Vradi07g25270, Vradi07g25330, Vradi07g25610, Vradi07g25750, Vradi07g25760, Vradi07g25820, Vradi07g25970, Vradi07g26070, Vradi07g26350, Vradi07g26410, Vradi07g26940, Vradi07g26950, Vradi07g27000, Vradi07g27150, Vradi07g27220,
Vradi07g27350, Vradi07g27410, Vradi07g27570, Vradi07g27640, Vradi07g28030, Vradi07g28390, Vradi07g28600, Vradi07g28690, Vradi07g28930, Vradi07g29050, Vradi07g29070, Vradi07g29250, Vradi07g29750, Vradi07g29800, Vradi07g29950, Vradi07g30310, Vradi07g30780, Vradi07g31200, Vradi07g31300, Vradi07g31420, Vradi07g31430, Vradi07g31440, Vradi0871s00020, Vradi08g00050, Vradi08g00100,
Vradi08g00170, Vradi08g00200, Vradi08g00750, Vradi08g00950, Vradi08g01030, Vradi08g01070, Vradi08g01290, Vradi08g01440, Vradi08g01490, Vradi08g01660, Vradi08g01680, Vradi08g01690, Vradi08g01760, Vradi08g02030, Vradi08g02100, Vradi08g02250, Vradi08g02390, Vradi08g02480, Vradi08g02520, Vradi08g02570, Vradi08g02700, Vradi08g02850, Vradi08g02950, Vradi08g03170, Vradi08g03230,
Vradi08g03400, Vradi08g03690, Vradi08g04110, Vradi08g04240, Vradi08g04250, Vradi08g04450, Vradi08g04690, Vradi08g04790, Vradi08g05080, Vradi08g05100, Vradi08g05120, Vradi08g05170, Vradi08g05280, Vradi08g05440, Vradi08g05450, Vradi08g05580, Vradi08g05600, Vradi08g05720, Vradi08g05920, Vradi08g05940, Vradi08g05960, Vradi08g05970, Vradi08g06110, Vradi08g06200, Vradi08g06220,
Vradi08g06230, Vradi08g06300, Vradi08g06320, Vradi08g06500, Vradi08g06550, Vradi08g06630, Vradi08g06750, Vradi08g06760, Vradi08g06790, Vradi08g06950, Vradi08g06980, Vradi08g07100, Vradi08g07130, Vradi08g07260, Vradi08g07360, Vradi08g07370, Vradi08g07400, Vradi08g07730, Vradi08g07870, Vradi08g07880, Vradi08g08070, Vradi08g08260, Vradi08g08370, Vradi08g08820, Vradi08g09050,
Vradi08g09120, Vradi08g09130, Vradi08g09210, Vradi08g09420, Vradi08g09490, Vradi08g09510, Vradi08g09600, Vradi08g09710, Vradi08g09730, Vradi08g09770, Vradi08g09790, Vradi08g09840, Vradi08g09970, Vradi08g10090, Vradi08g10220, Vradi08g10350, Vradi08g10480, Vradi08g10490, Vradi08g10500, Vradi08g10530, Vradi08g10640, Vradi08g10760, Vradi08g10810, Vradi08g10930, Vradi08g11090,
Vradi08g11170, Vradi08g11720, Vradi08g12020, Vradi08g12170, Vradi08g12320, Vradi08g12360, Vradi08g12680, Vradi08g12740, Vradi08g12900, Vradi08g13000, Vradi08g13340, Vradi08g13370, Vradi08g13540, Vradi08g13590, Vradi08g13620, Vradi08g13720, Vradi08g13730, Vradi08g13740, Vradi08g13750, Vradi08g13770, Vradi08g14010, Vradi08g14020, Vradi08g14200, Vradi08g14370, Vradi08g14470,
Vradi08g14500, Vradi08g14890, Vradi08g15100, Vradi08g15350, Vradi08g15370, Vradi08g15460, Vradi08g15920, Vradi08g16760, Vradi08g17090, Vradi08g17110, Vradi08g17250, Vradi08g17420, Vradi08g17460, Vradi08g17520, Vradi08g17700, Vradi08g17730, Vradi08g17870, Vradi08g18000, Vradi08g18010, Vradi08g18020, Vradi08g18150, Vradi08g18230, Vradi08g18250, Vradi08g18280, Vradi08g18430,
Vradi08g18480, Vradi08g18570, Vradi08g18610, Vradi08g18650, Vradi08g18770, Vradi08g18780, Vradi08g19120, Vradi08g19130, Vradi08g19170, Vradi08g19250, Vradi08g19350, Vradi08g19480, Vradi08g19570, Vradi08g19900, Vradi08g19980, Vradi08g20080, Vradi08g20340, Vradi08g20520, Vradi08g20680, Vradi08g21180, Vradi08g21400, Vradi08g21410, Vradi08g21430, Vradi08g21890, Vradi08g22140,
Vradi08g22260, Vradi08g22370, Vradi08g22400, Vradi08g22430, Vradi08g22470, Vradi08g22660, Vradi08g22730, Vradi08g22810, Vradi08g23040, Vradi08g23100, Vradi08g23250, Vradi08g23300, Vradi08g23330, Vradi08g23350, Vradi0996s00010, Vradi09g00010, Vradi09g00130, Vradi09g00280, Vradi09g00470, Vradi09g00550, Vradi09g00670, Vradi09g00860, Vradi09g01190, Vradi09g01370, Vradi09g01600,
Vradi09g01850, Vradi09g02020, Vradi09g02090, Vradi09g03150, Vradi09g03560, Vradi09g03600, Vradi09g03780, Vradi09g03790, Vradi09g04000, Vradi09g04070, Vradi09g04080, Vradi09g04120, Vradi09g04220, Vradi09g04230, Vradi09g04500, Vradi09g04580, Vradi09g05050, Vradi09g05210, Vradi09g05630, Vradi09g05890, Vradi09g06020, Vradi09g06130, Vradi09g06300, Vradi09g06310, Vradi09g06590,
Vradi09g06610, Vradi09g06710, Vradi09g06840, Vradi09g06890, Vradi09g06920, Vradi09g06950, Vradi09g07010, Vradi09g07040, Vradi09g07140, Vradi09g07320, Vradi09g07550, Vradi09g07980, Vradi09g08020, Vradi09g08300, Vradi09g08420, Vradi09g08450, Vradi09g08690, Vradi09g08860, Vradi09g09210, Vradi09g09220, Vradi09g09320, Vradi09g09580, Vradi09g09910, Vradi1089s00010, Vradi10g00070,
Vradi10g00200, Vradi10g00250, Vradi10g00360, Vradi10g00390, Vradi10g00730, Vradi10g00800, Vradi10g01120, Vradi10g01150, Vradi10g01380, Vradi10g01590, Vradi10g01610, Vradi10g01670, Vradi10g01790, Vradi10g01820, Vradi10g01890, Vradi10g02030, Vradi10g02390, Vradi10g02790, Vradi10g02950, Vradi10g03110, Vradi10g03260, Vradi10g03710, Vradi10g03790, Vradi10g03810, Vradi10g03910,
Vradi10g03920, Vradi10g04110, Vradi10g04340, Vradi10g04460, Vradi10g04560, Vradi10g04620, Vradi10g04720, Vradi10g04890, Vradi10g04980, Vradi10g05000, Vradi10g05090, Vradi10g05110, Vradi10g05320, Vradi10g05420, Vradi10g05560, Vradi10g05730, Vradi10g05870, Vradi10g06120, Vradi10g06170, Vradi10g06270, Vradi10g06280, Vradi10g06340, Vradi10g06360, Vradi10g06540, Vradi10g06590,
Vradi10g06790, Vradi10g06880, Vradi10g06930, Vradi10g06990, Vradi10g07220, Vradi10g07280, Vradi10g07560, Vradi10g08410, Vradi10g08460, Vradi10g08700, Vradi10g08870, Vradi10g09050, Vradi10g09110, Vradi10g09120, Vradi10g09270, Vradi10g09530, Vradi10g09610, Vradi10g09710, Vradi10g10010, Vradi10g10130, Vradi10g10140, Vradi10g10220, Vradi10g10270, Vradi10g10300, Vradi10g10460,
Vradi10g10470, Vradi10g10650, Vradi10g10670, Vradi10g10740, Vradi10g10780, Vradi10g10920, Vradi10g11020, Vradi10g11030, Vradi10g11320, Vradi10g11510, Vradi10g11790, Vradi10g11970, Vradi10g12040, Vradi10g12190, Vradi10g12330, Vradi10g12400, Vradi10g12580, Vradi10g12810, Vradi10g13050, Vradi10g13090, Vradi10g13470, Vradi10g13500, Vradi10g13520, Vradi1137s00010, Vradi11g00060,
Vradi11g00290, Vradi11g00320, Vradi11g00380, Vradi11g00390, Vradi11g00820, Vradi11g00980, Vradi11g01020, Vradi11g01180, Vradi11g01220, Vradi11g01410, Vradi11g01420, Vradi11g01650, Vradi11g01680, Vradi11g01710, Vradi11g01880, Vradi11g02050, Vradi11g02140, Vradi11g02240, Vradi11g02300, Vradi11g02340, Vradi11g02390, Vradi11g02690, Vradi11g02720, Vradi11g03120, Vradi11g03220,
Vradi11g03240, Vradi11g03340, Vradi11g03430, Vradi11g03500, Vradi11g03550, Vradi11g03600, Vradi11g03710, Vradi11g04010, Vradi11g04220, Vradi11g04300, Vradi11g04390, Vradi11g04580, Vradi11g04670, Vradi11g04690, Vradi11g04700, Vradi11g04800, Vradi11g05340, Vradi11g05350, Vradi11g05460, Vradi11g05710, Vradi11g05730, Vradi11g05910, Vradi11g05930, Vradi11g06250, Vradi11g06400,
Vradi11g06930, Vradi11g07130, Vradi11g07400, Vradi11g07680, Vradi11g07720, Vradi11g07830, Vradi11g07920, Vradi11g08010, Vradi11g08020, Vradi11g08090, Vradi11g08150, Vradi11g08190, Vradi11g08260, Vradi11g08280, Vradi11g08470, Vradi11g08720, Vradi11g09280, Vradi11g09290, Vradi11g09330, Vradi11g09440, Vradi11g09840, Vradi11g10000, Vradi11g10530, Vradi11g10870, Vradi11g11000,
Vradi11g11570, Vradi11g11700, Vradi11g11810, Vradi11g11830, Vradi11g11940, Vradi11g12080, Vradi11g12150, Vradi11g12500, Vradi11g12590, Vradi11g12620, Vradi11g12950, Vradi11g13030, Vradi11g13140, Vradi11g13260, Vradi11g13280, Vradi11g13290, Vradi11g13420, Vradi1354s00010, Vradi1859s00010, Vradi2241s00010, Vradi2548s00010

Regulon: Vradi01g08880 targets
